L-histidine biosynthesis in Rheinheimera riviphila

Class: Amino-acid biosynthesis. Proteins placed by automatic annotation (unreviewed entries).

Sub-pathway: L-histidine from 5-phospho-alpha-D-ribose 1-diphosphate
Step 1 of 9: ATP phosphoribosyltransferase (EC 2.4.2.17). Genes: hisG (EOE67_06175, A0A437R1L0)
  1-(5-phospho-beta-D-ribosyl)-ATP + diphosphate = 5-phospho-alpha-D-ribose 1-diphosphate + ATP [RHEA:18473]
Step 3 of 9: phosphoribosyl-AMP cyclohydrolase (EC 3.5.4.19); phosphoribosyl-ATP diphosphatase (EC 3.6.1.31). Genes: hisI (EOE67_06140, A0A437R1R0)
  1-(5-phospho-beta-D-ribosyl)-5'-AMP + H2O = 1-(5-phospho-beta-D-ribosyl)-5-[(5-phospho-beta-D-ribosylamino)methylideneamino]imidazole-4-carboxamide [RHEA:20049]
  1-(5-phospho-beta-D-ribosyl)-ATP + H2O = 1-(5-phospho-beta-D-ribosyl)-5'-AMP + diphosphate + H(+) [RHEA:22828]
Step 4 of 9: 1-(5-phosphoribosyl)-5-[(5-phosphoribosylamino)methylideneamino]imidazole-4-carboxamide isomerase (EC 5.3.1.16). Genes: hisA (EOE67_06150, A0A437R1K9)
  1-(5-phospho-beta-D-ribosyl)-5-[(5-phospho-beta-D-ribosylamino)methylideneamino]imidazole-4-carboxamide = 5-[(5-phospho-1-deoxy-D-ribulos-1-ylimino)methylamino]-1-(5-phospho-beta-D-ribosyl)imidazole-4-carboxamide [RHEA:15469]
Step 5 of 9: imidazole glycerol-phosphate synthase (EC 4.3.2.10). Genes: hisF (EOE67_06145, A0A437R1E3)
  5-[(5-phospho-1-deoxy-D-ribulos-1-ylimino)methylamino]-1-(5-phospho-beta-D-ribosyl)imidazole-4-carboxamide + L-glutamine = D-erythro-1-(imidazol-4-yl)glycerol 3-phosphate + 5-amino-1-(5-phospho-beta-D-ribosyl)imidazole-4-carboxamide + L-glutamate + H(+) [RHEA:24793]
Step 5 of 9: imidazole glycerol-phosphate synthase (EC 4.3.2.10); glutaminase (EC 3.5.1.2). Genes: hisH (EOE67_06155, A0A437R1K4)
  5-[(5-phospho-1-deoxy-D-ribulos-1-ylimino)methylamino]-1-(5-phospho-beta-D-ribosyl)imidazole-4-carboxamide + L-glutamine = D-erythro-1-(imidazol-4-yl)glycerol 3-phosphate + 5-amino-1-(5-phospho-beta-D-ribosyl)imidazole-4-carboxamide + L-glutamate + H(+) [RHEA:24793]
  L-glutamine + H2O = L-glutamate + NH4(+) [RHEA:15889]
Step 6 of 9: imidazoleglycerol-phosphate dehydratase (EC 4.2.1.19); histidinol-phosphatase (EC 3.1.3.15). Genes: hisB (EOE67_06160, A0A437R1M0)
  D-erythro-1-(imidazol-4-yl)glycerol 3-phosphate = 3-(imidazol-4-yl)-2-oxopropyl phosphate + H2O [RHEA:11040]
  L-histidinol phosphate + H2O = L-histidinol + phosphate [RHEA:14465]
Step 7 of 9: histidinol-phosphate transaminase (EC 2.6.1.9). Genes: hisC (EOE67_06165, A0A437R1M2)
  L-histidinol phosphate + 2-oxoglutarate = 3-(imidazol-4-yl)-2-oxopropyl phosphate + L-glutamate [RHEA:23744]
Step 9 of 9: histidinol dehydrogenase (EC 1.1.1.23). Genes: hisD (EOE67_06170, A0A437R1F8)
  L-histidinol + 2 NAD(+) + H2O = L-histidine + 2 NADH + 3 H(+) [RHEA:20641]
